A KEGG organism pathway
Organism: Nitrospina watsonii (Prokaryotes > Bacteria > Nitrospinota > Nitrospina)
The steps and any description are KEGG's general ones. This genome's genes are matched to them by orthology.

Reactions
- D-Glucose 1-phosphate => dTDP-glucose. dTTP + D-Glucose 1-phosphate <=> Diphosphate + dTDP-glucose (R02328, EC 2.7.7.24). Catalysed by glucose-1-phosphate thymidylyltransferase: rfbA (NSPWAT_0630).
- dTDP-glucose => dTDP-4-oxo-6-deoxy-D-glucose. dTDP-glucose <=> dTDP-4-oxo-6-deoxy-D-glucose + H2O (R06513, EC 4.2.1.46). Catalysed by dTDP-glucose 4,6-dehydratase: NSPWAT_0306, rffG (NSPWAT_0631).

Compounds on the reference map, across all species
D-Glucose 1-phosphate; dTDP-glucose; dTDP-4-amino-4,6-dideoxy-D-glucose; Acarbose; dTDP-4-oxo-6-deoxy-D-glucose; Validamycin A; 2-epi-5-epi-Valiolone; 2-epi-5-epi-Valiolone 7-phosphate; 5-epi-Valiolone 7-phosphate; 5-epi-Valiolone; 2-Keto-5-epi-valiolone; Valienone; Valienone 7-phosphate; Salbostatin; Cetoniacytone A; Validoxylamine A; alpha-D-Sedoheptulopyranose 7-phosphate; Acarbose 7IV-phosphate; 5-epi-Valiolol 7-phosphate; 1-epi-Valienol 7-phosphate; 1,7-Diphospho-1-epi-valienol; NDP-1-epi-valienol 7-phosphate; dTDP-acarviose-7-phosphate; 1-epi-Valienol 1-phosphate; NDP-1-epi-valienol; Salbostatin 6'-phosphate; Validamine 7-phosphate; Validone 7-phosphate; Validoxylamine A 7'-phosphate; 2-Amino-5-epi-valiolone; 2-Aminovalienone; Cetoniacytone B; Validamycin B; Valienol 1-phosphate; GDP-valienol; Valienol 7-phosphate

Name of this pathway: Acarbose and validamycin biosynthesis - Nitrospina watsonii
KEGG pathway nwt00525
Class: Metabolism > Biosynthesis of other secondary metabolites

Related pathways
- Pentose phosphate pathway; Amino sugar and nucleotide sugar metabolism
